Methionine biosynthesis in Natrononativus amylolyticus CGA73

Genome GCF_024362525.1 (Euryarchaeota); 6 of 10 orthologous groups present.

- ThrA, Homoserine dehydrogenase (COG0460; EC 1.1.1.3): NMQ11_RS12960 (WP_255168809.1, 315 aa)
  (1) L-homoserine + NAD(+) = L-aspartate 4-semialdehyde + NADH + H(+). (2) L-homoserine + NADP(+) = L-aspartate 4-semialdehyde + NADPH + H(+)
- MetC, Cystathionine gamma-synthase (COG0626; EC 2.5.1.48): NMQ11_RS07750 (WP_255170831.1, 389 aa), NMQ11_RS11945 (WP_255168446.1, 411 aa)
  O-succinyl-L-homoserine + L-cysteine = L,L-cystathionine + succinate + H(+)
- MET2, Homoserine O-acetyltransferase (COG2021; EC 2.3.1.31): NMQ11_RS00615 (WP_255169450.1, 399 aa)
  L-homoserine + acetyl-CoA = O-acetyl-L-homoserine + CoA
- MET17, O-acetylhomoserine sulfhydrylase (COG2873; EC 2.5.1.49): NMQ11_RS00620 (WP_255169451.1, 450 aa), NMQ11_RS05635 (WP_255170431.1, 425 aa)
  O-acetyl-L-homoserine + methanethiol = L-methionine + acetate + H(+)
- MetE, Methionine synthase II (cobalamin-independent) (COG0620; EC 2.1.1.14): NMQ11_RS07695 (WP_255170820.1, 357 aa), NMQ11_RS07700 (WP_255170821.1, 333 aa), NMQ11_RS17725 (WP_255171028.1, 378 aa)
  5-methyltetrahydropteroyltri-L-glutamate + L-homocysteine = tetrahydropteroyltri-L-glutamate + L-methionine
- MetK2, Archaeal S-adenosylmethionine synthetase (COG1812; EC 2.5.1.6): NMQ11_RS08145 (WP_255167024.1, 401 aa)
  L-methionine + ATP + H2O = S-adenosyl-L-methionine + phosphate + diphosphate
Not found in this genome: MetA (COG1897), MetH1 (COG0646), MetH2 (COG1410), MetK (COG0192)
